Organism: Candidatus Thiothrix singaporensis. Proteins placed by automatic annotation (unreviewed entries).

Member: S-methyl-5'-thioinosine phosphorylase (EC 2.4.2.44). Genes: HZT40_09555 (A0A7L6ARR6)
  S-methyl-5'-thioinosine + phosphate = 5-(methylsulfanyl)-alpha-D-ribose 1-phosphate + hypoxanthine [RHEA:30643]

Pathway: purine nucleoside salvage (purine metabolism) in Candidatus Thiothrix singaporensis.
